Organism: Sorghum bicolor
Source: MapMan bin assignment (PLAZA 5.0)

Genes assigned to this bin (2):
- LOC8081238 (SEC12-like protein 1)
- LOC8075043 (SEC12-like protein 1)

MapMan bin: Nutrient uptake > phosphorus assimilation > phosphate uptake > phosphate transporter trafficking factor (PHF1)
Identifier: 25.3.2.3
Parent bin: Nutrient uptake > phosphorus assimilation > phosphate uptake
